L-lysine biosynthesis via AAA pathway in Sagittula stellata E-37

Class: Amino-acid biosynthesis. Proteins placed by automatic annotation (unreviewed entries).

Sub-pathway: L-lysine from L-alpha-aminoadipate (fungal route)
Step 3 of 3: saccharopine dehydrogenase (NAD(+), L-lysine-forming) (EC 1.5.1.7). Genes: SSE37_13568 (A3K517)
  L-saccharopine + NAD(+) + H2O = L-lysine + 2-oxoglutarate + NADH + H(+) [RHEA:12440]
